# Monobactam biosynthesis - Bdellovibrio reynosensis
KEGG pathway brey00261
Organism: Bdellovibrio reynosensis (Prokaryotes > Bacteria > Bdellovibrionota > Bdellovibrio)
Projected from a reference pathway through KEGG orthologs, so not all of it need apply to this organism.
Only part of this genome's gene assignments is listed here.
Class: Metabolism > Biosynthesis of other secondary metabolites

[Reactions]
  L-Aspartate => 4-Phospho-L-aspartate. ATP + L-Aspartate <=> ADP + 4-Phospho-L-aspartate (R00480, EC 2.7.2.4). Catalysed by aspartate kinase: MNR06_09470, lysC (MNR06_11285).
  Pyruvate + L-Aspartate 4-semialdehyde => (2S,4S)-4-Hydroxy-2,3,4,5-tetrahydrodipicolinate. L-Aspartate 4-semialdehyde + Pyruvate <=> (2S,4S)-4-Hydroxy-2,3,4,5-tetrahydrodipicolinate + H2O (R10147, EC 4.3.3.7). Catalysed by 4-hydroxy-tetrahydrodipicolinate synthase: dapA (MNR06_11665).
  (2S,4S)-4-Hydroxy-2,3,4,5-tetrahydrodipicolinate => 2,3,4,5-Tetrahydrodipicolinate. 2,3,4,5-Tetrahydrodipicolinate + NAD+ + H2O <=> (2S,4S)-4-Hydroxy-2,3,4,5-tetrahydrodipicolinate + NADH + H+ (R04198, EC 1.17.1.8). Catalysed by 4-hydroxy-tetrahydrodipicolinate reductase: MNR06_11660.
  (2S,4S)-4-Hydroxy-2,3,4,5-tetrahydrodipicolinate => 2,3,4,5-Tetrahydrodipicolinate. 2,3,4,5-Tetrahydrodipicolinate + NADP+ + H2O <=> (2S,4S)-4-Hydroxy-2,3,4,5-tetrahydrodipicolinate + NADPH + H+ (R04199, EC 1.17.1.8). Catalysed by 4-hydroxy-tetrahydrodipicolinate reductase: MNR06_11660.

[Other genes on the map]
  MNR06_09705: aspartate-semialdehyde dehydrogenase [K00133; EC 1.2.1.11]
